Organism: Populus alba x Populus glandulosa

Ligands in cell-cell communication lists:
Pag.A04G000208.1.v3.1: listed by PlantPhoneDB; from orthologs
Pag.A05G002402.1.v3.1: listed by PlantPhoneDB; from orthologs
Pag.A05G002402.2.v3.1: listed by PlantPhoneDB; from orthologs
Pag.A05G002636.1.v3.1: listed by PlantPhoneDB; from orthologs
Pag.A05G002636.2.v3.1: listed by PlantPhoneDB; from orthologs
Pag.A06G000956.1.v3.1: listed by PlantPhoneDB; from orthologs
Pag.A06G000956.2.v3.1: listed by PlantPhoneDB; from orthologs
Pag.A13G001159.1.v3.1: listed by PlantPhoneDB; from orthologs
Pag.A16G000818.2.v3.1: listed by PlantPhoneDB; from orthologs
Pag.B04G000216.1.v3.1: listed by PlantPhoneDB; from orthologs
Pag.B05G002383.1.v3.1: listed by PlantPhoneDB; from orthologs
Pag.B05G002383.2.v3.1: listed by PlantPhoneDB; from orthologs
Pag.B06G000856.2.v3.1: listed by PlantPhoneDB; from orthologs
Pag.B13G000015.1.v3.1: listed by PlantPhoneDB; from orthologs
Pag.B13G001480.1.v3.1: listed by PlantPhoneDB; from orthologs
Pag.B14G001416.1.v3.1: listed by PlantPhoneDB; from orthologs

Receptor: Pag.A14G001726.1.v3.1